A KEGG organism pathway
Organism: Finegoldia magna (Prokaryotes > Bacteria > other Bacillota > Finegoldia)
Genes are placed on KEGG's reference pathway by orthology. The organism may not use every step.

Genes
FMG_0789: enolase [K01689; EC 4.2.1.11]
FMG_0761: polyribonucleotide nucleotidyltransferase [K00962; EC 2.7.7.8]
FMG_0652: exoribonucleases [K12573; EC 3.1.13.1]
FMG_1092: transcription termination factor Rho [K03628]
FMG_0752: HD superfamily hydrolase [K18682; EC 3.1.-.-]
FMG_0631: putative Zn-dependent hydrolase [K12574; EC 3.1.-.-]
FMG_1002: 6-phosphofructokinase [K00850; EC 2.7.1.11]
FMG_0780: heat shock protein [K04043]
FMG_0886: heat shock protein [K04077; EC 5.6.1.7]
FMG_0441: polyphosphate kinase [K00937; EC 2.7.4.1]

The pathway described above: RNA degradation - Finegoldia magna
KEGG pathway fma03018
Class: Genetic Information Processing > Folding, sorting and degradation
